MapMan bin: Vesicle trafficking > Golgi-ER retrograde trafficking > protein cargo receptor activities > cargo receptor (ERV-B)
Species: Helianthus annuus
Database: MapMan bin assignment (PLAZA 5.0)
Identifier: 22.2.2.2
Parent bin: Vesicle trafficking > Golgi-ER retrograde trafficking > protein cargo receptor activities

Genes assigned to this bin (2):
- HanXRQChr06g0171681
- HanXRQChr17g0541131
